TRIM54: predicted functional interactions
Reactome functional interaction network. Organism: Homo sapiens.

TRIM54 has a predicted functional interaction (classifier score) with RASSF10 (0.89), TRIM55 (0.89), TRIM63 (0.94).